RNA biosynthesis > organelle machinery > RNA polymerase activities > plastid-encoded RNA polymerase (PEP) complex > regulatory co-factor components > component TAC18
Hordeum vulgare, MapMan bin assignment (PLAZA 5.0)

Identifier: 15.6.1.2.3.8
Parent bin: RNA biosynthesis > organelle machinery > RNA polymerase activities > plastid-encoded RNA polymerase (PEP) complex > regulatory co-factor components

Genes assigned to this bin (1):
- Horvu_MOREX_1H01G324900
